1,4-dihydroxy-2-naphthoate biosynthesis in Corynebacterium pelargi

Class: Quinol/quinone metabolism. Proteins placed by automatic annotation (unreviewed entries).

Sub-pathway: 1,4-dihydroxy-2-naphthoate from chorismate
Step 2 of 7: 2-succinyl-5-enolpyruvyl-6-hydroxy-3-cyclohexene-1-carboxylic-acid synthase (EC 2.2.1.9). Genes: menD (CPELA_09795, A0A410WB96)
  isochorismate + 2-oxoglutarate + H(+) = 5-enolpyruvoyl-6-hydroxy-2-succinyl-cyclohex-3-ene-1-carboxylate + CO2 [RHEA:25593]
Step 4 of 7: o-succinylbenzoate synthase (EC 4.2.1.113). Genes: ykfB (CPELA_09800, A0A410WB75)
  (1R,6R)-6-hydroxy-2-succinyl-cyclohexa-2,4-diene-1-carboxylate = 2-succinylbenzoate + H2O [RHEA:10196]
Step 6 of 7: 1,4-dihydroxy-2-naphthoyl-CoA synthase (EC 4.1.3.36). Genes: menB (CPELA_09805, A0A410WB82)
  2-succinylbenzoyl-CoA + H(+) = 1,4-dihydroxy-2-naphthoyl-CoA + H2O [RHEA:26562]
